# SNTG1
Organism: Homo sapiens

Predicted complexes listed under this subunit:
1. ACADSB, SNTG1, AGTPBP1 [hu.MAP3]